Target: Foxk1
Organism: Rattus norvegicus (translated from human by orthology)
Identifier: D3ZU55

Regulation collected from pathway and interaction resources:
- A0A8I6A3Q9 induces transcription of Foxk1 [ExTRI, NTNU.Curated; PMID 17363903]
- Phosphorylation at Ser427 by Mtor [PhosphoSite]
- Phosphorylation at Ser431 by Mtor [PhosphoSite]
- Binding partners, no direction known: Bap1 [HINT, InnateDB; PMID 19615732, 25451922, 33961781]; Irf2 [HINT, InnateDB, IntAct; PMID 21903422, 33961781]; Ywhab [HINT, SPIKE; PMID 33961781, 35271311, 17353931]